FMN biosynthesis in Candidatus Electrothrix aarhusensis

Class: Cofactor biosynthesis. Proteins placed by automatic annotation (unreviewed entries).

Sub-pathway: FMN from riboflavin (ATP route)
Step 1 of 1: riboflavin kinase (EC 2.7.1.26); FAD synthase (EC 2.7.7.2). Genes: H206_00305 (A0A3S3RS40)
  riboflavin + ATP = FMN + ADP + H(+) [RHEA:14357]
  FMN + ATP + H(+) = FAD + diphosphate [RHEA:17237]
